Regulation of PTEN gene transcription

Organism: Caenorhabditis elegans
Source: Reactome R-CEL-8943724

Inferred computationally, by protein orthology, from the curated human pathway; names of forms and residue numbers follow that pathway's proteins.

References, PMID: 19884659, 16418168, 18487508, 21289308, 11781575, 17974977, 11545734, 11378386, 26910647, 25728608, 19440552, 16702404, 18172008

Parent pathway: PTEN Regulation

Steps, following the curated links (steps without a link are placed after those that make their inputs):

Step 1. mTORC1 phosphorylates MAF1
3 ATP + mafr-1 -> 3 ADP + phospho-mafr-1
Compartment: cytosol
Enzyme or catalyst: Active mTORC1 complex [lysosomal membrane], protein serine/threonine kinase activity (EC 2.7.11.-)
Where:
  phospho-mafr-1: with O-phospho-L-serine at 60, O-phospho-L-serine at 68, O-phospho-L-serine at 75
  Active mTORC1 complex = complex of mTORC1:Ragulator:RagA,B:GTP:RagC,D:GDP:SLC38A9, RHEB:GTP
  mTORC1:Ragulator:RagA,B:GTP:RagC,D:GDP:SLC38A9 = complex of mTORC1, Ragulator:RagA,B:GTP:RagC,D:GDP:SLC38A9
  mTORC1 = complex of mlst-8, let-363, daf-15
  Ragulator:RagA,B:GTP:RagC,D:GDP:SLC38A9 = complex of SLC38A9 (F13H10.3), Ragulator:RagA,B:GTP:RagC,D:GDP
  Ragulator:RagA,B:GTP:RagC,D:GDP = complex of RagA,B:GTP:RagC,D:GDP, Ragulator
  RagA,B:GTP:RagC,D:GDP = complex of RRAGC,RRAGD:GDP, RRAGA, RRAGB:GTP
  RRAGC,RRAGD:GDP = any of RRAGC:GDP, RRAGD:GDP
  RRAGC:GDP = complex of GDP, ragc-1
  RRAGD:GDP = complex of GDP, ragc-1
  RRAGA, RRAGB:GTP = any of RRAGA:GTP, RRAGB:GTP
  RRAGA:GTP = complex of GTP, raga-1
  RRAGB:GTP = complex of GTP, raga-1
  Ragulator = complex of lmtr-3, lmtr-5, lmtr-2, Ghost homologue of LAMTOR4, Ghost homologue of LAMTOR1
  RHEB:GTP = complex of RHEB (rheb-1), GTP
References, PMID: 20233713, 20516213
Next: step 2

Step 2. MAF1 translocates to the nucleus
mafr-1 [cytosol] -> mafr-1 [nucleoplasm]
Negative regulators: Active mTORC1 complex [lysosomal membrane]
References, PMID: 20233713

Step 3. SALL4 recruits NuRD to PTEN gene
SALL4:PTEN gene + NuRD complex -> SALL4:NuRD:PTEN gene
Compartment: nucleoplasm
Where:
  SALL4:PTEN gene = complex of sem-4, Ghost homologue of PTEN gene
  NuRD complex = complex of HDAC1:HDAC2, (GATAD2A, GATAD2B), lin-53, mbd-2, Homologues of RBBP4, lin-40, Mi-2
  HDAC1:HDAC2 = complex of Homologues of HDAC2, HDAC1 (hda-3)
  Homologues of HDAC2 = any of HDAC2 (hda-3), hda-1, hda-2
  (GATAD2A, GATAD2B) = any of dcp-66(1-633)
  Homologues of RBBP4 = any of lin-53, rba-1
  Mi-2 = any of Homologues of CHD4, CHD3 (let-418)
  Homologues of CHD4 = any of CHD4 (let-418), CHD4 (chd-3)
  SALL4:NuRD:PTEN gene = complex of Ghost homologue of PTEN gene, SALL4:NuRD
  SALL4:NuRD = complex of sem-4, NuRD complex
References, PMID: 23287862, 22128185, 19440552

Step 4. MECOM (EVI1) recruits polycomb repressor complexes (PRCs) to the PTEN gene promoter
MECOM:PTEN gene + PRC1.4,PRC2 (EZH2) core -> MECOM:(PRC1.4,PRC2 (EZH2) core):PTEN gene
Compartment: nucleoplasm
Where:
  MECOM:PTEN gene = complex of Ghost homologue of PTEN gene, che-1
  PRC1.4,PRC2 (EZH2) core = any of PRC2 (EZH2) Core
  PRC2 (EZH2) Core = complex of Ghost homologue of SUZ12, mes-6, mes-2, RBBP4,7
  RBBP4,7 = any of Homologues of RBBP4, lin-53
  MECOM:(PRC1.4,PRC2 (EZH2) core):PTEN gene = complex of Ghost homologue of PTEN gene, MECOM:(PRC1.4,PRC2 (EZH2) core)
  MECOM:(PRC1.4,PRC2 (EZH2) core) = complex of PRC1.4,PRC2 (EZH2) core, che-1
References, PMID: 19884659, 21289308

Participating genes (25): F13H10.3, chd-3, che-1, daf-15, dcp-66, hda-1, hda-2, hda-3, let-363, let-418, lin-40, lin-53, lmtr-2, lmtr-3, lmtr-5, mafr-1, mbd-2, mes-2, mes-6, mlst-8, raga-1, ragc-1, rba-1, rheb-1, sem-4